# Viral carcinogenesis - Cercocebus atys (sooty mangabey)
KEGG pathway caty05203
Organism: Cercocebus atys (sooty mangabey) (Eukaryotes > Animals > Mammals > Primates)
Genes are placed on KEGG's reference pathway by orthology. The organism may not use every step.
Class: Human Diseases > Cancer: overview

There is a strong association between viruses and the development of human malignancies. We now know that at least six human viruses, Epstein-Barr virus (EBV), hepatitis B virus (HBV), hepatitis C virus (HCV), human papilloma virus (HPV), human T-cell lymphotropic virus (HTLV-1) and Kaposi's associated sarcoma virus (KSHV) contribute to 10-15% of the cancers worldwide. Via expression of many potent oncoproteins, these tumor viruses promote an aberrant cell-proliferation via modulating cellular cell-signaling pathways and escape from cellular defense system such as blocking apoptosis. Human tumor virus oncoproteins can also disrupt pathways that are necessary for the maintenance of the integrity of host cellular genome. Viruses that encode such activities can contribute to initiation as well as progression of human cancers.

[Interactions and regulation (reference wiring, genes placed by orthology)]
* MDM2 inhibits TP53.
* CREBBP/EP300 inhibits TP53.
* PSMC1 inhibits RB1.

[Genes]
* PKM (105600936): pyruvate kinase PKM isoform X1 [K00873; EC 2.7.1.40]
* PIK3CD (105580892): phosphatidylinositol 4,5-bisphosphate 3-kinase catalytic subunit delta isoform isoform X1 [K00922; EC 2.7.1.153]
* PIK3CB (105586383): phosphatidylinositol 4,5-bisphosphate 3-kinase catalytic subunit beta isoform isoform X1 [K00922; EC 2.7.1.153]
* PIK3CA (105597716): LOW QUALITY PROTEIN: phosphatidylinositol 4,5-bisphosphate 3-kinase catalytic subunit alpha isoform [K00922; EC 2.7.1.153]
* CDK1 (105581507): cyclin-dependent kinase 1 [K02087; EC 2.7.11.22, 2.7.11.23]
* CDK4 (105587240): cyclin-dependent kinase 4 isoform X1 [K02089; EC 2.7.11.22]
* CDK6 (105573059): cyclin-dependent kinase 6 isoform X1 [K02091; EC 2.7.11.22]
* ATP6V0D2 (105572891): V-type H+-transporting ATPase subunit d [K02146]
* ATP6V0D1 (105586789): V-type H+-transporting ATPase subunit d [K02146]
* BAD (105577493): bcl2-associated agonist of cell death [K02158]
* BAX (105595265): apoptosis regulator BAX isoform X1 [K02159]
* 105593734: LOW QUALITY PROTEIN: caspase-3-like [K02187; EC 3.4.22.56]
* CASP3 (105597738): caspase-3 [K02187; EC 3.4.22.56]
* CDK2 (105587320): cyclin-dependent kinase 2 isoform X1 [K02206; EC 2.7.11.22]
* CHEK1 (105582604): serine/threonine-protein kinase Chk1 isoform X1 [K02216; EC 2.7.11.1]
* POLB (105595758): DNA polymerase beta [K02330; EC 2.7.7.7, 4.2.99.-]
* NFKB1 (105571369): nuclear factor NF-kappa-B p105 subunit isoform X1 [K02580]
* PIK3R2 (105571321): phosphatidylinositol 3-kinase regulatory subunit beta [K02649]
* PIK3R3 (105594576): phosphatidylinositol 3-kinase regulatory subunit gamma isoform X1 [K02649]
* PIK3R1 (105599262): phosphatidylinositol 3-kinase regulatory subunit alpha isoform X1 [K02649]
* HRAS (105577198): GTPase HRas isoform X1 [K02833]
* PSMC1 (105596561): 26S protease regulatory subunit 4 isoform X1 [K03062]
* TBPL2 (105586651): transcription initiation factor TFIID TATA-box-binding protein [K03120]
* TBP (105597519): transcription initiation factor TFIID TATA-box-binding protein [K03120]
* TBPL1 (105600429): transcription initiation factor TFIID TATA-box-binding protein [K03120]
* GTF2A1L (105590622): transcription initiation factor TFIIA large subunit [K03122]
* GTF2A1 (105590926): transcription initiation factor TFIIA large subunit [K03122]
* GTF2A2 (105601078): transcription initiation factor TFIIA small subunit [K03123]
* GTF2B (105593616): transcription initiation factor TFIIB [K03124]
* GTF2E1 (105589750): transcription initiation factor TFIIE subunit alpha [K03136]
* GTF2E2 (105579134): transcription initiation factor TFIIE subunit beta [K03137]
* GTF2H1 (105598874): transcription initiation factor TFIIH subunit 1 [K03141]
* 105599287: transcription initiation factor TFIIH subunit 2 [K03142]
* GTF2H3 (105591010): transcription initiation factor TFIIH subunit 3 [K03143]
* GTF2H4 (105600017): transcription initiation factor TFIIH subunit 4 [K03144]
* LTBR (105583012): tumor necrosis factor receptor superfamily member 3 isoform X1 [K03159]
* TRADD (105587262): tumor necrosis factor receptor type 1-associated DEATH domain protein isoform X1 [K03171]
* TRAF1 (105600240): TNF receptor-associated factor 1 isoform X1 [K03172]
* TRAF2 (105580591): TNF receptor-associated factor 2 isoform X1 [K03173; EC 2.3.2.27]
* TRAF3 (105596732): TNF receptor-associated factor 3 isoform X1 [K03174]
* CDC20 (105594641): cell division cycle protein 20 homolog [K03363]
* SKP2 (105583426): S-phase kinase-associated protein 2 isoform X1 [K03875]
* C3 (105591872): complement C3 [K03990]
* CCR3 (105573602): C-C chemokine receptor type 3 [K04178]
* CCR4 (105575249): C-C chemokine receptor type 4 [K04179]
* CCR5 (105573604): C-C chemokine receptor type 5 [K04180]
* CCR8 (105573880): C-C chemokine receptor type 8 [K04183]
* PRKACG (105584148): cAMP-dependent protein kinase catalytic subunit gamma [K04345; EC 2.7.11.11]
* PRKACB (105593561): cAMP-dependent protein kinase catalytic subunit beta isoform X1 [K04345; EC 2.7.11.11]
* PRKACA (105601580): cAMP-dependent protein kinase catalytic subunit alpha [K04345; EC 2.7.11.11]
* GRB2 (105577731): growth factor receptor-bound protein 2 [K04364]
* MAPK1 (105598233): mitogen-activated protein kinase 1 [K04371; EC 2.7.11.24]
* MAPK3 (105598850): mitogen-activated protein kinase 3 [K04371; EC 2.7.11.24]
* ATF4 (105572871): cyclic AMP-dependent transcription factor ATF-4 [K04374]
* SRF (105591452): serum response factor [K04378]
* RAC1 (105584356): ras-related C3 botulinum toxin substrate 1 isoform X1 [K04392]
* 105571986: cell division control protein 42 [K04393]
* CDC42 (105595026): cell division control protein 42 homolog isoform X1 [K04393]
* CASP8 (105580035): caspase-8 [K04398; EC 3.4.22.61]
* MAPKAPK2 (105576691): MAP kinase-activated protein kinase 2 isoform X1 [K04443; EC 2.7.11.1]
* JUN (105595973): transcription factor AP-1 [K04448]
* ATF2 (105579833): cyclic AMP-dependent transcription factor ATF-2 isoform X1 [K04450]
* TP53 (105582225): cellular tumor antigen p53 isoform X1 [K04451]
* NFKB2 (105581879): nuclear factor NF-kappa-B p100 subunit isoform X1 [K04469]
* CREBBP (105572093): CREB-binding protein isoform X1 [K04498; EC 2.3.1.48]
* EP300 (105572514): histone acetyltransferase p300 isoform X1 [K04498; EC 2.3.1.48]
* CCND1 (105577306): G1/S-specific cyclin-D1 [K04503]
* RHOA (105573691): transforming protein RhoA [K04513]
* RBL1 (105582354): retinoblastoma-like protein 1 [K04681]
* CDKN2B (105591313): cyclin-dependent kinase inhibitor 2B [K04685]
* STAT3 (105579724): signal transducer and activator of transcription 3 [K04692]
* IRF9 (105600246): interferon regulatory factor 9 [K04693]
* NFKBIA (105589068): NF-kappa-B inhibitor alpha [K04734]
* RELA (105577432): transcription factor p65 isoform X1 [K04735]
* IL6ST (105599628): interleukin-6 receptor subunit beta isoform X1 [K05060]
* IRF3 (105595300): interferon regulatory factor 3 isoform X1 [K05411]
* ACTN1 (105582877): alpha-actinin-1 isoform X1 [K05699]
* ACTN4 (105594457): alpha-actinin-4 isoform X1 [K05699]
* SRC (105582359): proto-oncogene tyrosine-protein kinase Src isoform X1 [K05704; EC 2.7.10.2]
* PXN (105590933): paxillin isoform X1 [K05760]
* SCIN (105589600): adseverin [K05768]
* GSN (105600161): gelsolin isoform X1 [K05768]
* LYN (105592167): tyrosine-protein kinase Lyn [K05854; EC 2.7.10.2]
* SYK (105579756): tyrosine-protein kinase SYK [K05855; EC 2.7.10.2]
* CREB1 (105580103): cyclic AMP-responsive element-binding protein 1 isoform X1 [K05870]
* RBPJ (105578977): recombining binding protein suppressor of hairless [K06053]
* RBPJL (105588465): recombining binding protein suppressor of hairless [K06053]
* KAT2B (105578298): histone acetyltransferase KAT2B isoform X1 [K06062; EC 2.3.1.48]
* KAT2A (105579662): histone acetyltransferase KAT2A [K06062; EC 2.3.1.48]
* SNW1 (105590910): SNW domain-containing protein 1 [K06063]
* HDAC2 (105581404): histone deacetylase 2 [K06067; EC 3.5.1.98]
* HDAC1 (105594824): histone deacetylase 1 isoform X1 [K06067; EC 3.5.1.98]
* RB1 (105587764): retinoblastoma-associated protein [K06618]
* 105591311: cyclin-dependent kinase inhibitor 2A [K06621]
* 105591312: cyclin-dependent kinase inhibitor 2A [K06621]
* CDKN1B (105585139): cyclin-dependent kinase inhibitor 1B isoform X1 [K06624]
* CDKN1A (105592567): cyclin-dependent kinase inhibitor 1 [K06625]
* CCNE1 (105578100): G1/S-specific cyclin-E1 isoform X1 [K06626]
* CCNE2 (105586495): G1/S-specific cyclin-E2 isoform X1 [K06626]
* CCNA2 (105571513): cyclin-A [K06627]
* CCNA1 (105587868): cyclin-A [K06627]
* YWHAE (105584325): 14-3-3 protein epsilon isoform X1 [K06630]
* MDM2 (105600499): E3 ubiquitin-protein ligase Mdm2 isoform X1 [K06643; EC 2.3.2.27]
* MAD1L1 (105571756): mitotic spindle assembly checkpoint protein MAD1 [K06679]
* 105574085: MHC class I antigen [K06751]
* 105574086: MHC class I antigen [K06751]
* 105575032: MHC class I antigen [K06751]
* 105575610: MHC class I antigen [K06751]
* 105575630: MHC class I antigen [K06751]
* 105576339: MHC class I antigen [K06751]
* 105576630: MHC class I antigen [K06751]
* 105576705: MHC class I antigen [K06751]
* 105576706: MHC class I antigen [K06751]
* 105576707: MHC class I antigen [K06751]
* 105576907: MHC class I antigen [K06751]
* 105579752: MHC class I antigen [K06751]
* 105583409: MHC class I antigen [K06751]
* 105600036: MHC class I antigen [K06751]
* 105600082: MHC class I antigen [K06751]
* 105600083: MHC class I antigen [K06751]
* 105600886: MHC class I antigen [K06751]
* IKBKG (105573773): NF-kappa-B essential modulator isoform X1 [K07210]
* KRAS (105585038): GTPase KRas isoform X1 [K07827]
* NRAS (105596344): GTPase NRas isoform X1 [K07828]
* RASA2 (105586356): ras GTPase-activating protein 2 isoform X1 [K08053]
* HPN (105578154): serine protease hepsin isoform X1 [K08665; EC 3.4.21.106]
* CREB5 (105595971): cyclic AMP-responsive element-binding protein 5 isoform X1 [K09047]
* CREB3L2 (105589639): cyclic AMP-responsive element-binding protein 3-like protein 2 [K09048]
* CREB3L3 (105591802): cyclic AMP-responsive element-binding protein 3-like protein 3 isoform X1 [K09048]
* CREB3L1 (105592792): cyclic AMP-responsive element-binding protein 3-like protein 1 isoform X1 [K09048]
* CREB3L4 (105593478): cyclic AMP-responsive element-binding protein 3-like protein 4 isoform X1 [K09048]
* CREB3 (105598130): cyclic AMP-responsive element-binding protein 3 [K09048]
* ATF6B (105574100): cyclic AMP-dependent transcription factor ATF-6 beta isoform X1 [K09049]
* REL (105576429): proto-oncogene c-Rel [K09254]
* IRF7 (105577208): interferon regulatory factor 7 isoform X1 [K09447]
* DNAJA3 (105572107): DnaJ homolog subfamily A member 3 [K09504]
* TRAF5 (105577052): TNF receptor-associated factor 5 isoform X1 [K09849]
* CCND2 (105582988): G1/S-specific cyclin-D2 [K10151]
* CCND3 (105591815): G1/S-specific cyclin-D3 isoform X1 [K10152]
* UBE3A (105592996): ubiquitin-protein ligase E3A isoform X1 [K10587; EC 2.3.2.26]
* DDB1 (105577597): DNA damage-binding protein 1 [K10610]
* UBR4 (105597648): E3 ubiquitin-protein ligase UBR4 isoform X1 [K10691; EC 2.3.2.27]
* JAK1 (105595926): tyrosine-protein kinase JAK1 [K11217; EC 2.7.10.2]
* JAK3 (105601679): tyrosine-protein kinase JAK3 isoform X1 [K11218; EC 2.7.10.2]
* STAT5A (105579667): signal transducer and activator of transcription 5A [K11223]
* STAT5B (105579668): signal transducer and activator of transcription 5B isoform X1 [K11224]
* 105584798: histone H2B-like [K11252]
* 105592900: histone H2B type 2-F [K11252]
* 105593174: histone H4 [K11254]
* HDAC3 (105599934): histone deacetylase 3 isoform X1 [K11404; EC 3.5.1.98]
* HDAC8 (105573514): histone deacetylase 8 isoform X1 [K11405; EC 3.5.1.98]
* HDAC4 (105577752): histone deacetylase 4 isoform X1 [K11406; EC 3.5.1.98]
* HDAC5 (105585007): histone deacetylase 5 isoform X1 [K11406; EC 3.5.1.98]
* HDAC6 (105573127): histone deacetylase 6 isoform X1 [K11407; EC 3.5.1.98]
* HDAC7 (105580441): histone deacetylase 7 isoform X1 [K11408; EC 3.5.1.98]
* HDAC9 (105589542): histone deacetylase 9 isoform X1 [K11409; EC 3.5.1.98]
* HDAC11 (105585814): histone deacetylase 11 isoform X1 [K11418; EC 3.5.1.98]
* DDX3X (105595625): ATP-dependent RNA helicase DDX3X isoform X1 [K11594; EC 5.6.2.7]
* CHD4 (105583020): chromodomain-helicase-DNA-binding protein 4 [K11643; EC 5.6.2.-]
* USP7 (105572150): LOW QUALITY PROTEIN: ubiquitin carboxyl-terminal hydrolase 7 [K11838; EC 3.4.19.12]
* DLG1 (105575147): disks large homolog 1 isoform X1 [K12076]
* EGR2 (105581495): early growth response protein 2 [K12496]
* EGR3 (105579218): early growth response protein 3 [K12497]
* HNRNPK (105584237): heterogeneous nuclear ribonucleoprotein K [K12886]
* BAK1 (105593255): bcl-2 homologous antagonist/killer isoform X1 [K14021]
* VDAC3 (105595755): voltage-dependent anion-selective channel protein 3 isoform X1 [K15041]
* VAC14 (105576520): vacuole morphology and inheritance protein 14 [K15305]
* RANBP1 (105601268): Ran-binding protein 1 [K15306]
* 105601355: Ran-binding protein 1 [K15306]
* SP100 (105591589): nuclear body protein Sp100 [K15413]
* SND1 (105598537): staphylococcal nuclease domain-containing protein 1 [K15979]
* MRPS18B (105600027): small subunit ribosomal protein S18b, mitochondrial [K16174]
* SCRIB (105581219): protein scribble [K16175]
* EIF2AK2 (105597175): interferon-induced, double-stranded RNA-activated protein kinase isoform X1 [K16195; EC 2.7.11.1]
* YWHAZ (105586543): 14-3-3 protein zeta/delta [K16197]
* YWHAQ (105587538): 14-3-3 protein theta isoform X1 [K16197]
* YWHAB (105588449): 14-3-3 protein beta/alpha [K16197]
* YWHAH (105575761): 14-3-3 protein eta [K16198]
* YWHAG (105593380): 14-3-3 protein gamma [K16198]
* RBL2 (105588637): retinoblastoma-like protein 2 isoform X1 [K16332]
* HDAC10 (105586885): histone deacetylase 10 isoform X1 [K18671; EC 3.5.1.98]
